Organism: Rattus norvegicus (translated from human by orthology)
Evidence: text mining, prediction, high-throughput screens or automatic expansion of pathway diagrams; not curated as such by hand

Text-mined or predicted regulation:
1. Transcription factors without a cited paper, each regulates transcription of [this gene product]: A0A8I5ZMQ8, Egr1, Foxa1, Gata2, Hnf4a, Mitf [PAZAR, DoRothEA confidence D]; Sox10 [ReMap, DoRothEA confidence D]

Target: Stk32a
Identifier: D3ZD18